Homologous recombination - Legionella israelensis
KEGG pathway lib03440
Organism: Legionella israelensis (Prokaryotes > Bacteria > other Gammaproteobacteria > Legionella)
The steps and any description are KEGG's general ones. This genome's genes are matched to them by orthology.
Class: Genetic Information Processing > Replication and repair

Homologous recombination (HR) is essential for the accurate repair of DNA double-strand breaks (DSBs), potentially lethal lesions. HR takes place in the late S-G2 phase of the cell cycle and involves the generation of a single-stranded region of DNA, followed by strand invasion, formation of a Holliday junction, DNA synthesis using the intact strand as a template, branch migration and resolution. It is investigated that RecA/Rad51 family proteins play a central role. The breast cancer susceptibility protein Brca2 and the RecQ helicase BLM (Bloom syndrome mutated) are tumor suppressors that maintain genome integrity, at least in part, through HR.

## Genes
  recJ (E4T55_00485): single-stranded-DNA-specific exonuclease RecJ [K07462; EC 3.1.-.-]
  ssb (E4T55_06410): single-stranded DNA-binding protein [K03111]
  ssb (E4T55_06990): single-stranded DNA-binding protein [K03111]
  E4T55_11030: single-stranded DNA-binding protein [K03111]
  ssb (E4T55_12045): single-stranded DNA-binding protein [K03111]
  E4T55_12125: single-stranded DNA-binding protein [K03111]
  E4T55_15105: single-stranded DNA-binding protein [K03111]
  recF (E4T55_07435): DNA replication/repair protein RecF [K03629]
  E4T55_14330: DNA repair protein RecO [K03584]
  recR (E4T55_09415): recombination protein RecR [K06187]
  recA (E4T55_14360): recombinase RecA [K03553]
  polA (E4T55_06630): DNA polymerase I [K02335; EC 2.7.7.7]
  ruvA (E4T55_01580): Holliday junction branch migration protein RuvA [K03550]
  ruvB (E4T55_14615): Holliday junction branch migration DNA helicase RuvB [K03551; EC 5.6.2.4]
  ruvC (E4T55_01585): crossover junction endodeoxyribonuclease RuvC [K01159; EC 3.1.21.10]
  recG (E4T55_03245): ATP-dependent DNA helicase RecG [K03655; EC 5.6.2.4]
  dnaE (E4T55_02325): DNA polymerase III subunit alpha [K02337; EC 2.7.7.7]
  E4T55_07430: DNA polymerase III subunit beta [K02338; EC 2.7.7.7]
  E4T55_09425: DNA polymerase III subunit gamma/tau [K02343; EC 2.7.7.7]
  holA (E4T55_14820): DNA polymerase III subunit delta [K02340; EC 2.7.7.7]
  E4T55_00260: DNA polymerase III subunit delta' [K02341; EC 2.7.7.7]
  dnaQ (E4T55_00175): DNA polymerase III subunit epsilon [K02342; EC 2.7.7.7]
  E4T55_05030: DNA polymerase III subunit chi [K02339; EC 2.7.7.7]
  E4T55_06245: primosomal protein N' [K04066; EC 5.6.2.4]
